Protein sumoylation in Nicotiana tabacum

Class: Protein modification. Proteins placed by automatic annotation (unreviewed entries).

Other members. Genes: LOC107765192 (A0A1S3XH91), LOC107822439 (A0A1S4CTN8), LOC107830557 (A0A1S4DJR4)
